A KEGG organism pathway
Organism: Roseicyclus marinus (Prokaryotes > Bacteria > Alphaproteobacteria > Roseicyclus)
Genes are placed on KEGG's reference pathway by orthology. The organism may not use every step.

Reaction sequence 1:
(1) Uracil <=> 5,6-Dihydrouracil. 5,6-Dihydrouracil + NAD+ <=> Uracil + NADH + H+ (R00977, EC 1.3.1.1). Catalysed by dihydropyrimidine dehydrogenase (NAD+) subunit PreT: MACH21_20580; dihydropyrimidine dehydrogenase (NAD+) subunit PreA: MACH21_20570.
(2) 5,6-Dihydrouracil <=> 3-Ureidopropionate. 5,6-Dihydrouracil + H2O <=> 3-Ureidopropionate (R02269, EC 3.5.2.2). Catalysed by dihydropyrimidinase: MACH21_16750, dht (MACH21_20520).
(3) 3-Ureidopropionate <=> beta-Alanine. 3-Ureidopropionate + H2O <=> beta-Alanine + CO2 + Ammonia (R00905, EC 3.5.1.6). Catalysed by beta-ureidopropionase / N-carbamoyl-L-amino-acid hydrolase: MACH21_00390, MACH21_20540.
(4) New starting compound: Thymine => (R)-5,6-Dihydrothymine. (R)-5,6-Dihydrothymine + NAD+ <=> Thymine + NADH + H+ (R11026, EC 1.3.1.1). Catalysed by dihydropyrimidine dehydrogenase (NAD+) subunit PreT: MACH21_20580; dihydropyrimidine dehydrogenase (NAD+) subunit PreA: MACH21_20570.
(5) (R)-5,6-Dihydrothymine => (R)-3-Ureidoisobutyrate. (R)-5,6-Dihydrothymine + H2O <=> (R)-3-Ureidoisobutyrate (R03055, EC 3.5.2.2). Catalysed by dihydropyrimidinase: MACH21_16750, dht.
(6) (R)-3-Ureidoisobutyrate => (R)-3-Amino-2-methylpropanoate. (R)-3-Ureidoisobutyrate + H2O <=> (R)-3-Amino-2-methylpropanoate + CO2 + Ammonia (R04666, EC 3.5.1.6). Catalysed by beta-ureidopropionase / N-carbamoyl-L-amino-acid hydrolase: MACH21_00390, MACH21_20540.

Further reactions:
  Propenoyl-CoA <=> 3-Hydroxypropionyl-CoA. 3-Hydroxypropionyl-CoA <=> Propenoyl-CoA + H2O (R03045, EC 4.2.1.17). Catalysed by 3-hydroxyacyl-CoA dehydrogenase / enoyl-CoA hydratase / 3-hydroxybutyryl-CoA epimerase: MACH21_09690.
  3-Oxopropanoate => Acetyl-CoA. 3-Oxopropanoate + CoA + NAD+ <=> Acetyl-CoA + CO2 + NADH + H+ (R00705, EC 1.2.1.18, 1.2.1.27). Catalysed by malonate-semialdehyde dehydrogenase (acetylating) / methylmalonate-semialdehyde dehydrogenase: MACH21_14970.
  3-Oxopropanoate => Acetyl-CoA. 3-Oxopropanoate + CoA + NADP+ <=> Acetyl-CoA + CO2 + NADPH + H+ (R00706, EC 1.2.1.18). Catalysed by malonate-semialdehyde dehydrogenase (acetylating) / methylmalonate-semialdehyde dehydrogenase: MACH21_14970.
  3-Oxopropanoate <=> beta-Alanine. L-Alanine + 3-Oxopropanoate <=> Pyruvate + beta-Alanine (R00907, EC 2.6.1.18). Catalysed by beta-alanine--pyruvate transaminase: MACH21_20550.
  Malonyl-CoA => Acetyl-CoA. Malonyl-CoA <=> Acetyl-CoA + CO2 (R00233, EC 4.1.1.9). Catalysed by malonyl-CoA decarboxylase: MACH21_31300.
  3-Aminopropanal => beta-Alanine. 3-Aminopropanal + NAD+ + H2O <=> beta-Alanine + NADH + H+ (R00904, EC 1.2.1.3). Catalysed by aldehyde dehydrogenase (NAD+): MACH21_03010, MACH21_04580, MACH21_09090, ald_1 (MACH21_27630).
  4-Aminobutyraldehyde => 4-Aminobutanoate. 4-Aminobutyraldehyde + NAD+ + H2O <=> 4-Aminobutanoate + NADH + H+ (R02549, EC 1.2.1.3). Catalysed by aldehyde dehydrogenase (NAD+): MACH21_03010, MACH21_04580, MACH21_09090, ald_1.

The pathway described above: beta-Alanine metabolism - Roseicyclus marinus
KEGG pathway rmai00410
Class: Metabolism > Metabolism of other amino acids

Modules complete in this genome:
  Pyrimidine degradation, uracil => beta-alanine, thymine => 3-aminoisobutanoate (M00046)
